Organism: Spirodela polyrhiza
Source: MapMan bin assignment (MapMan store resource 545)

Genes assigned to this bin (1):
- spipo14g0019300

MapMan bin: Protein homeostasis > proteolysis > serine-type peptidase activities > S33-class prolyl aminopeptidase families > prolyl aminopeptidase (PAP2)
Identifier: 19.4.2.11.2
Parent bin: Protein homeostasis > proteolysis > serine-type peptidase activities > S33-class prolyl aminopeptidase families
